Pentose phosphate pathway in Allokutzneria albata

Class: Carbohydrate degradation. Proteins placed by automatic annotation (unreviewed entries).

Sub-pathway: D-glyceraldehyde 3-phosphate and beta-D-fructose 6-phosphate from D-ribose 5-phosphate and D-xylulose 5-phosphate (non-oxidative stage)
Step 2 of 3: transaldolase (EC 2.2.1.2). Genes: tal (SAMN04489726_2796, A0A1G9V2Y8)
  D-sedoheptulose 7-phosphate + D-glyceraldehyde 3-phosphate = D-erythrose 4-phosphate + beta-D-fructose 6-phosphate [RHEA:17053]

Sub-pathway: D-ribulose 5-phosphate from D-glucose 6-phosphate (oxidative stage)
Step 1 of 3: glucose-6-phosphate dehydrogenase (NADP(+)) (EC 1.1.1.49); glucose-6-phosphate dehydrogenase [NAD(P)(+)] (EC 1.1.1.363). Genes: zwf (SAMN04489726_2798, A0A1G9V330)
  D-glucose 6-phosphate + NADP(+) = 6-phospho-D-glucono-1,5-lactone + NADPH + H(+) [RHEA:15841]
Step 2 of 3: 6-phosphogluconolactonase (EC 3.1.1.31). Genes: pgl (SAMN04489726_2811, A0A1G9V3K4)
  6-phospho-D-glucono-1,5-lactone + H2O = 6-phospho-D-gluconate + H(+) [RHEA:12556]
Step 3 of 3: phosphogluconate dehydrogenase (NADP(+)-dependent, decarboxylating) (EC 1.1.1.44). Genes: SAMN04489726_0532 (A0A1G9RLL0)
  6-phospho-D-gluconate + NADP(+) = D-ribulose 5-phosphate + CO2 + NADPH [RHEA:10116]
